Pentose phosphate pathway in Kitasatospora viridis

Class: Carbohydrate degradation. Proteins placed by automatic annotation (unreviewed entries).

Sub-pathway: D-glyceraldehyde 3-phosphate and beta-D-fructose 6-phosphate from D-ribose 5-phosphate and D-xylulose 5-phosphate (non-oxidative stage)
Step 2 of 3: transaldolase (EC 2.2.1.2). Genes: tal (FHX73_111203, A0A561UDG7)
  D-sedoheptulose 7-phosphate + D-glyceraldehyde 3-phosphate = D-erythrose 4-phosphate + beta-D-fructose 6-phosphate [RHEA:17053]

Sub-pathway: D-ribulose 5-phosphate from D-glucose 6-phosphate (oxidative stage)
Step 1 of 3: glucose-6-phosphate dehydrogenase (NADP(+)) (EC 1.1.1.49); glucose-6-phosphate dehydrogenase [NAD(P)(+)] (EC 1.1.1.363). Genes: zwf (FHX73_111204, A0A561UDI6)
  D-glucose 6-phosphate + NADP(+) = 6-phospho-D-glucono-1,5-lactone + NADPH + H(+) [RHEA:15841]
Step 2 of 3: 6-phosphogluconolactonase (EC 3.1.1.31). Genes: pgl (FHX73_111206, A0A561UDJ5)
  6-phospho-D-glucono-1,5-lactone + H2O = 6-phospho-D-gluconate + H(+) [RHEA:12556]
Step 3 of 3: phosphogluconate dehydrogenase (NADP(+)-dependent, decarboxylating) (EC 1.1.1.44). Genes: FHX73_13598 (A0A561TTU8)
  6-phospho-D-gluconate + NADP(+) = D-ribulose 5-phosphate + CO2 + NADPH [RHEA:10116]
